One subsystem of EMBL GEMs Stenotrophomonas panacihumi JCM 16536, a genome-scale metabolic model of Stenotrophomonas panacihumi JCM 16536: 6 reactions and 3 genes.
The model file names no subsystems; reactions are grouped by the subsystem or pathway that their identifiers have in BiGG, VMH, KEGG or MetaCyc, so a group may be only a fragment of its pathway.

1. Acetyl CoA C acyltransferase  decanoyl CoA, EC 2.3.1.16
   Acetyl-CoA + Decanoyl CoA <=> 3-Oxododecanoyl-CoA + CoA  (cytosol)
   Genes: WP_057646644.1

2. Acetyl CoA C acyltransferase  dodecanoyl CoA
   Acetyl-CoA + Dodecanoyl CoA n C120CoA <=> 3-Oxotetradecanoyl-CoA + CoA  (cytosol)
   Genes: WP_057646644.1

3. Acyl CoA dehydrogenase  2 methylbutnoyl CoA, EC 1.3.99.2
   O2 + 2 2-Methylbutanoyl-CoA => 2 H2O + 2 Trans-2-Methylbut-2-enoyl-CoA  (cytosol)
   Genes: WP_057646246.1

4. Acyl CoA dehydrogenase  decanoyl CoA, EC 1.1.1, 1.3.99.3
   NAD+ + Decanoyl CoA <=> Trans-Dec-2-enoyl-CoA + H+ + NADH  (cytosol)
   Genes: WP_057646246.1

5. Acyl CoA dehydrogenase  dodecanoyl CoA
   NAD+ + Dodecanoyl CoA n C120CoA <=> H+ + NADH + Trans Dodec 2 enoyl CoA  (cytosol)
   Genes: WP_057646246.1

6. 3 hydroxyacyl CoA dehydrogenase
   NAD+ + 3-Hydroxy-2-methylpropanoate => H+ + NADH + S Methylmalonate semialdehyde  (cytosol)
   Genes: WP_057646646.1

Subsystem: Lipids